AMP biosynthesis via salvage pathway in Vescimonas fastidiosa

Class: Purine metabolism. Proteins placed by automatic annotation (unreviewed entries).

Sub-pathway: AMP from ADP
Step 1 of 1: adenylate kinase (EC 2.7.4.3). Genes: adk (MM35RIKEN_19210, A0A810PTH8)
  AMP + ATP = 2 ADP [RHEA:12973]
